Organism: Arabidopsis thaliana
Source: MapMan bin assignment (PLAZA 5.0)

Cellulose (55):
AT1G16860, AT1G44120, AT1G45688, AT1G77460, AT1G78880, AT2G41451, AT2G41770, AT3G57200, AT3G57420, AT5G06970, AT5G42860, CEL2, CEL3, CEL5, CESA1, CESA10, CESA2, CESA4, CESA5, CESA6, CESA9, CEV1, COB, COBL1, COBL10,
COBL11, COBL2, COBL5, COBL6, COBL7, COBL8, CSI1, CTL2, FRA1, GH9A1, GH9A3, GH9B1, GH9B13, GH9B6, GH9C1, GH9C2, GH9C3, IRX1, IRX3, IRX6, KICP-02, KLCR1, KLCR2, KLCR3, KOB1,
KOR2, POM1, SHV2, TED6, TED7

Casparian strip formation (9):
AT1G07730, CASP3, AT1G14160, CASP2, ESB1, CASP5, CASP4, CASP1, MYB36

Hemicellulose (125):
AT1G05170, AT1G08280, AT1G10050, AT1G11730, AT1G32930, AT1G33430, AT1G53290, AT1G70630, AT1G71690, AT1G77810, AT2G22900, AT2G26100, AT2G32430, AT2G37585, AT3G03210, AT3G10890, AT3G10900, AT3G14960, AT3G26430, AT3G30540, AT3G45940, AT3G49880, AT4G08160, AT4G26940, AT4G37690,
AT5G15050, AT5G39990, AT5G41250, AT5G67540, ATCSLA09, ATCSLA15, ATCSLC08, BGAL10, CSLA01, CSLA02, CSLA03, CSLA07, CSLA10, CSLA11, CSLA14, CSLC04, CSLC12, CSLC5, CSLC6, CSLD1, CSLD2, CSLD3, CSLD4, CSLD5, CSLD6,
DD46, ESK1, F8H, FRA8, FT1, FUC95A, FUT10, FUT2, FUT3, FUT4, FUT5, FUT6, FUT8, FUT9, FXG1, GATL10, GATL2, GATL3, GATL4, GATL5, GATL6, GATL7, GT18, GUT1, GUT2,
GXM2, GXM3, GXMT1, IRX14, IRX14-L, IRX9, IRX9-L, LGT8, LGT9, MAN1, MAN2, MAN5, MAN6, MAN7, MSR1, MSR2, MUR3, PARVUS, PGSIP1, PGSIP2, PGSIP3, PGSIP4, PGSIP5, RHS8, RWA1,
RWA2, RWA3, RWA4, RXF12, TBL23, TBL24, TBL25, TBL26, TBL27, TBL28, TBL3, TBL30, TBL31, TBL32, TBL33, TBL34, TBL35, XT1, XT2, XTH31, XTH32, XXT3, XXT4, XXT5, XYL1

Pectin (186):
AT3G09410, AT5G15740, BGAL3, SETH3, AT2G47280, PME38, AT2G33160, BGAL12, AT5G27870, QRT2, AT1G11590, CKS, PMR6, AT1G14020, AT5G23870, PMEI2, AT1G53040, AT5G14650, BXL1, VGD1, ATPMEPCRB, AT3G09405, AT2G15450, AT2G16730, AT5G18990,
AT3G05910, GAUT1, AT5G07420, AT5G55720, PG2, AT1G78400, AT59, AT1G67750, AtkdsA1, AT3G49720, ASD2, AT3G06830, AT4G20040, AT3G07010, AT3G05610, AT5G04310, AT5G11130, AT1G30350, AT4G03930, AT3G05620, PME44, BXL3, AT4G13710, AT5G51500, BGAL15,
ATPMEPCRD, PE11, RGXT2, PME7, PMEPCRA, BXL2, ADPG1, AT3G07620, AT5G20860, AT5G26810, AT1G43100, PPME1, PMEI1, AT3G42180, AT5G10560, GALS3, AT5G09280, AT2G03280, BGAL9, PG1, BGAL5, AT3G19620, AT2G47550, ATKDSA2, PME31,
JP630, AT1G04680, AT3G49220, AT5G15110, AT3G26610, TBL11, AT1G23200, AT1G11370, AT2G26450, AT3G27980, CGR3, PME3, MUM2, TBL10, AT4G19420, AT5G07410, AT1G78060, AT3G10720, AT3G17060, AT2G02720, AT5G49180, AT1G43090, AT3G47400, AT5G64640, AT5G19730,
AT4G19410, AT1G28240, XGD1, AT5G51490, AT2G46930, QUA3, AT4G13210, ASD1, AT4G24780, AT5G09700, AT5G04970, AT1G43080, AT5G63180, PME1, AT2G15470, BGAL2, AT1G75620, BGAL7, AT5G45280, GALS1, ATPMEPCRC, AT2G40310, AT3G27400, AT2G36700, VGDH2,
AT1G05310, PME5, AT1G57590, RHS14, AT1G09550, AT3G60730, GAUT7, AT1G02810, AT3G62060, AT3G24230, MGP4, GALS2, AT5G09760, BGAL4, PME61, ARAD2, AT4G02320, AT5G03795, AT5G61680, PME2, AT3G01270, AT2G15460, AT5G04960, BGAL1, AT4G15980,
BGAL14, AT1G17150, AT5G20260, AT3G24670, AT4G02300, QRT3, AT5G48900, AT1G11920, ARAD1, AT2G45220, RGXT3, AT1G19900, AT3G43270, AT2G26440, AT3G53190, XYL4, VGDH1, AT5G25310, AT2G19150, AT4G13760, PGAZAT, AT5G26670, AT4G22090, AT3G24130, RGXT1,
AT2G36710, AT4G33230, RHS12, QRT1, BGAL17, BGAL8, AT2G26620, AT3G02250, BGAL11, PMEPCRF, AT5G07430

Proteins (120):
- AT2G27130 (Bifunctional inhibitor/lipid-transfer protein/seed storage 2S albumin superfamily protein)
- FLA10 (FASCICLIN-like arabinogalactan-protein 10)
- EXT10 (Proline-rich extensin-like family protein)
- FLA18 (FASCICLIN-like arabinogalactan protein 18 precursor)
- EXPA1 (expansin A1)
- AT1G27120 (Galactosyltransferase family protein)
- FLA12 (FASCICLIN-like arabinogalactan-protein 12)
- AT2G25300 (Galactosyltransferase family protein)
- AT3G19020 (Leucine-rich repeat (LRR) family protein)
- AT3G22800 (Leucine-rich repeat (LRR) family protein)
- AT4G08410 (Proline-rich extensin-like family protein)
- AT2G28440 (proline-rich family protein)
- RHS13 (root hair specific 13)
- AT4G18670 (Leucine-rich repeat (LRR) family protein)
- RRA1 (Nucleotide-diphospho-sugar transferase family protein)
- AT5G09370 (Bifunctional inhibitor/lipid-transfer protein/seed storage 2S albumin superfamily protein)
- EXT12 (Proline-rich extensin-like family protein)
- EXLB1 (expansin-like B1)
- EXPA7 (expansin A7)
- AT4G32120 (Galactosyltransferase family protein)
- AT3G45230 (hydroxyproline-rich glycoprotein family protein)
- PRP3 (proline-rich protein 3)
- AT5G62620 (Galactosyltransferase family protein)
- EXPA15 (expansin A15)
- AGP18 (arabinogalactan protein 18)
- XYP2 (Bifunctional inhibitor/lipid-transfer protein/seed storage 2S albumin superfamily protein)
- AT2G47540 (Pollen Ole e 1 allergen and extensin family protein)
- FLA5 (FASCICLIN-like arabinogalactan protein 5 precursor)
- LTPG2 (Bifunctional inhibitor/lipid-transfer protein/seed storage 2S albumin superfamily protein)
- EXPA25 (expansin A25)
- LRX1 (leucine-rich repeat/extensin 1)
- EXPA14 (expansin A14)
- AGP1 (arabinogalactan protein 1)
- EXPA12 (expansin 12)
- AT2G44300 (Bifunctional inhibitor/lipid-transfer protein/seed storage 2S albumin superfamily protein)
- AT3G01720 (peptidyl serine alpha-galactosyltransferase)
- AT4G14815 (Bifunctional inhibitor/lipid-transfer protein/seed storage 2S albumin superfamily protein)
- LRX3 (Leucine-rich repeat (LRR) family protein)
- AT2G47530 (Pollen Ole e 1 allergen and extensin family protein)
- AT3G22600 (Bifunctional inhibitor/lipid-transfer protein/seed storage 2S albumin superfamily protein)
- EXPA8 (expansin A8)
- FLA6 (FASCICLIN-like arabinogalactan 6)
- FLA14 (FASCICLIN-like arabinogalactan protein 14 precursor)
- FLA15 (FASCICLIN-like arabinogalactan protein 15 precursor)
- AGP25 (arabinogalactan protein 25)
- FLA1 (FASCICLIN-like arabinogalactan 1)
- FLA16 (FASCICLIN-like arabinogalactan protein 16 precursor)
- AT1G23720 (Proline-rich extensin-like family protein)
- EXPA11 (expansin 11)
- EXPA21 (expansin A21)
- AT3G58550 (Bifunctional inhibitor/lipid-transfer protein/seed storage 2S albumin superfamily protein)
- EXPA5 (expansin A5)
- AT4G33970 (Leucine-rich repeat (LRR) family protein)
- AT3G28550 (Proline-rich extensin-like family protein)
- AT5G06630 (proline-rich extensin-like family protein)
- FLA13 (FASCICLIN-like arabinogalactan protein 13 precursor)
- AT5G25550 (Leucine-rich repeat (LRR) family protein)
- FLA2 (FASCICLIN-like arabinogalactan 2)
- AT1G74800 (Galactosyltransferase family protein)
- FLA7 (FASCICLIN-like arabinoogalactan 7)
- AGP26 (arabinogalactan protein 26)
- AT1G03103 (Bifunctional inhibitor/lipid-transfer protein/seed storage 2S albumin superfamily protein)
- EXPA6 (expansin A6)
- FLA3 (FASCICLIN-like arabinogalactan protein 3 precursor)
- RRA3 (Nucleotide-diphospho-sugar transferase family protein)
- LRX2 (leucine-rich repeat/extensin 2)
- AT2G48130 (Bifunctional inhibitor/lipid-transfer protein/seed storage 2S albumin superfamily protein)
- AGP17 (arabinogalactan protein 17)
- AT4G08400 (Proline-rich extensin-like family protein)
- AT4G21060 (Galactosyltransferase family protein)
- AT1G55260 (Bifunctional inhibitor/lipid-transfer protein/seed storage 2S albumin superfamily protein)
- EXT13 (proline-rich extensin-like family protein)
- EXLA2 (expansin-like A2)
- EXLA3 (expansin-like A3)
- FLA20 (putative fasciclin-like arabinogalactan protein 20)
- FLA21 (FASCICLIN-like arabinogalactan protein 21 precursor)
- EXPA4 (expansin A4)
- AGP7 (arabinogalactan protein 7)
- EXPA2 (expansin A2)
- AGP5 (arabinogalactan protein 5)
- RRA2 (Nucleotide-diphospho-sugar transferase family protein)
- AT5G05650 (fasciclin-like arabinogalactan protein 17 precursor)
- AGP10 (arabinogalactan protein 10)
- EXPA23 (expansin A23)
- AT2G44290 (Bifunctional inhibitor/lipid-transfer protein/seed storage 2S albumin superfamily protein)
- PRP1 (proline-rich protein 1)
- AT5G53340 (Galactosyltransferase family protein)
- AT2G15880 (Leucine-rich repeat (LRR) family protein)
- AT4G08670 (Bifunctional inhibitor/lipid-transfer protein/seed storage 2S albumin superfamily protein)
- FLA11 (FASCICLIN-like arabinogalactan-protein 11)
- EXPA18 (expansin A18)
- EXPA22 (expansin A22)
- AGP4 (arabinogalactan protein 4)
- AT4G28380 (Leucine-rich repeat (LRR) family protein)
- EXPA17 (expansin A17)
- EXPA16 (expansin A16)
- EXPA20 (expansin A20)
- XYP1 (Bifunctional inhibitor/lipid-transfer protein/seed storage 2S albumin superfamily protein)
- EXPA9 (expansin A9)
- FLA17 (FASCICLIN-like arabinogalactan protein 17 precursor)
- XEG113 (xyloglucanase 113)
- EXPA13 (expansin A13)
- AT3G24480 (Leucine-rich repeat (LRR) family protein)
- EXPA10 (expansin A10)
- AT1G49490 (Leucine-rich repeat (LRR) family protein)
- AT5G60630 (uncharacterized protein)
- AT3G54580 (Proline-rich extensin-like family protein)
- EXPB3 (expansin B3)
- EXPB1 (expansin B1)
- FLA8 (FASCICLIN-like arabinogalactan protein 8)
- EXP3 (Barwin-like endoglucanases superfamily protein)
- AT1G36150 (Bifunctional inhibitor/lipid-transfer protein/seed storage 2S albumin superfamily protein)
- EXT6 (Proline-rich extensin-like family protein)
- AT3G06440 (Galactosyltransferase family protein)
- EXLA1 (expansin-like A1)
- AGP2 (arabinogalactan protein 2)
- EXPA24 (expansin A24)
- HRGP1 (hydroxyproline-rich glycoprotein)
- FLA9 (FASCICLIN-like arabinoogalactan 9)
- EXP26 (expansin-A25 protein)

Hydroxycinnamic acids (1):
ALDH2C4

Lignin (41):
- AT1G24735 (S-adenosyl-L-methionine-dependent methyltransferases superfamily protein)
- AT1G44970 (Peroxidase superfamily protein)
- AT2G18140 (Peroxidase superfamily protein)
- AT2G18150 (Peroxidase superfamily protein)
- AT3G50990 (Peroxidase superfamily protein)
- AT3G62160 (HXXXD-type acyl-transferase family protein)
- AT4G26220 (S-adenosyl-L-methionine-dependent methyltransferases superfamily protein)
- AT4G36430 (Peroxidase superfamily protein)
- AT5G66390 (Peroxidase superfamily protein)
- ATCAD4 (GroES-like zinc-binding alcohol dehydrogenase family protein)
- ATR1 (P450 reductase 1)
- ATR2 (P450 reductase 2)
- BGLU45 (beta-glucosidase 45)
- BGLU46 (beta glucosidase 46)
- BGLU47 (beta-glucosidase 47)
- CAD5 (cinnamyl alcohol dehydrogenase 5)
- CCOAMT (caffeoyl-CoA 3-O-methyltransferase)
- CCoAOMT1 (S-adenosyl-L-methionine-dependent methyltransferases superfamily protein)
- CCR1
- CCR2
- CYP84A4 (Cytochrome P450 superfamily protein)
- CYP98A3 (cytochrome P450, family 98, subfamily A, polypeptide 3)
- CYP98A8 (cytochrome P450, family 98, subfamily A, polypeptide 8)
- CYP98A9 (cytochrome P450, family 98, subfamily A, polypeptide 9)
- FAH1
- HCT (hydroxycinnamoyl-CoA shikimate/quinate hydroxycinnamoyl transferase)
- IRX12 (Laccase/Diphenol oxidase family protein)
- LAC10 (laccase 10)
- LAC16 (laccase 16)
- LAC17 (laccase 17)
- LAC2 (laccase 2)
- LysoPL2 (lysophospholipase 2)
- MAPR2 (membrane-associated progesterone binding protein 2)
- MAPR3 (membrane-associated progesterone binding protein 3)
- MAPR4 (membrane-associated progesterone binding protein 4)
- MSBP1 (membrane steroid binding protein 1)
- OMT1 (O-methyltransferase 1)
- TSM1 (S-adenosyl-L-methionine-dependent methyltransferases superfamily protein)
- UGT72E1 (UDP-glucosyl transferase 72E1)
- UGT72E2 (UDP-Glycosyltransferase superfamily protein)
- UGT72E3 (UDP-Glycosyltransferase superfamily protein)

Callose (18):
CALS1 AT1G32860 GSL04 AT1G66250 GSL09 AT3G13560 GSL10 GSL05 BG_PPAP AT1G11820 GSL12 GSL1 CalS7 GSL03 CALS5 GSL8 AT2G01630 GSL11

Sporopollenin (16):
- ABCG26 (ABC-2 type transporter family protein)
- ACOS5 (acyl-CoA synthetase 5)
- AT1G25460 (NAD(P)-binding Rossmann-fold superfamily protein)
- AT4G00040 (Chalcone and stilbene synthase family protein)
- CYP703A2 (cytochrome P450, family 703, subfamily A, polypeptide 2)
- CYP704B1 (cytochrome P450, family 704, subfamily B, polypeptide 1)
- DEX1 (defective in exine formation protein (DEX1))
- DRL1
- LAP5 (Chalcone and stilbene synthase family protein)
- LAP6 (Chalcone and stilbene synthase family protein)
- MS1 (RING/FYVE/PHD zinc finger superfamily protein)
- MS2
- MYB80 (myb domain protein 103)
- NEF1 (no exine formation 1)
- NPU (ATP-dependent helicase/deoxyribonuclease subunit B)
- TKPR2 (NAD(P)-binding Rossmann-fold superfamily protein)

Cutin and suberin (66):
CYP77A4, ABCG15, CYP86A8, SHN1, CYP86A4, AT5G18430, AT1G72110, AT5G17720, GPAT5, AT4G24140, CER3, CYP96A15, AT3G49200, AT2G33510, AT5G33370, GPAT4, HTH, WSD1, FAR1, GPAT6, FACT, ABCG13, AT3G49190, CYP77A9, LTL1,
AT2G38995, AT5G17780, CYP86A7, CB5-B, ABCG11, RWP1, CYP86A1, CB5-E, ABCG12, CB5-C, GPAT8, PEL3, AT5G08250, FAR5, CB5-D, CYP86B1, CBR, LTPG1, SHN3, CYP77A6, BDG1, AT2G37700, AT4G28780, AT5G41900, AT5G53380,
FAR7, CER4, GPAT7, AT3G49210, UNE9, SHN2, ABCG32, CER1, CB5-A, DCF, AT5G16350, CYP86A2, AT1G02190, AT2G43255, AT1G28070, FOP1

MapMan bin: Cell wall organisation
Identifier: 21
Child terms with annotated genes: Cell wall organisation > cellulose (55); Cell wall organisation > Casparian strip formation (9); Cell wall organisation > hemicellulose (125); Cell wall organisation > pectin (186); Cell wall organisation > cell wall proteins (120); Cell wall organisation > cell wall hydroxycinnamic acids (1); Cell wall organisation > lignin (41); Cell wall organisation > callose (18); Cell wall organisation > sporopollenin (16); Cell wall organisation > cutin and suberin (66)
